heme b biosynthesis IV (Gram-positive bacteria) in Saccharina japonica
Subsystem of 16bestgem Saccharina japonica, a genome-scale metabolic model of Saccharina japonica. It holds 3 reactions and 11 genes.

1. Uroporphyrinogen-III carboxy-lyase (UROGENDECARBOX-RXN)
   uroporphyrinogen-III + 4 H+ → coproporphyrinogen III + 4 CO2  (cytosol)
   Genes: (SJ03594) or (SJ09370) or (SJ09367) or (SJ02237)

2. RXN-17517
   coproporphyrinogen III + 3 dioxygen → coproporphyrin III + 3 hydrogen peroxide  (cytosol)
   Genes: (SJ21798) or (SJ13707 and SJ13705) or (SJ13705) or (SJ10484)

3. RXN-17518
   coproporphyrin III + Fe2+ → Fe-coproporphyrin III + 2 H+  (cytosol)
   Genes: (SJ19310) or (SJ07444) or (SJ00762)